Galactose metabolism - Candidatus Koribacter versatilis
KEGG pathway aba00052
Organism: Candidatus Koribacter versatilis (Prokaryotes > Bacteria > Acidobacteriota > Korobacter)
Genes are placed on KEGG's reference pathway by orthology. The organism may not use every step.
Class: Metabolism > Carbohydrate metabolism

Galactose degradation, Leloir pathway, galactose => alpha-D-glucose-1P (module M00632, complete in this genome)
(1) D-Galactose <=> alpha-D-Galactose (R10619, EC 5.1.3.3). Catalysed by aldose 1-epimerase: Acid345_1147, Acid345_0321.
(2) alpha-D-Galactose => alpha-D-Galactose 1-phosphate. ATP + alpha-D-Galactose <=> ADP + alpha-D-Galactose 1-phosphate (R01092, EC 2.7.1.6). Catalysed by galactokinase: Acid345_1701.
(3) alpha-D-Galactose 1-phosphate + UDP-glucose <=> UDP-alpha-D-galactose + D-Glucose 1-phosphate. UDP-glucose + alpha-D-Galactose 1-phosphate <=> D-Glucose 1-phosphate + UDP-alpha-D-galactose (R00955, EC 2.7.7.12). Catalysed by UDPglucose--hexose-1-phosphate uridylyltransferase: Acid345_1703, Acid345_0343, Acid345_2696.
(4) UDP-alpha-D-galactose <=> UDP-glucose. UDP-glucose <=> UDP-alpha-D-galactose (R00291, EC 5.1.3.2). Catalysed by UDP-glucose 4-epimerase: Acid345_1702, Acid345_2247.

Further reactions
* D-Tagatose 6-phosphate <=> D-Tagatose 1,6-bisphosphate. D-Tagatose 6-phosphate + ATP <=> D-Tagatose 1,6-bisphosphate + ADP (R03236, EC 2.7.1.11). Catalysed by 6-phosphofructokinase 1: Acid345_3032; ATP-dependent phosphofructokinase / diphosphate-dependent phosphofructokinase: Acid345_1623, Acid345_4086.
* D-Tagatose 1,6-bisphosphate <=> Glycerone phosphate + D-Glyceraldehyde 3-phosphate (R01069, EC 4.1.2.40). Catalysed by tagatose 1,6-diphosphate aldolase: Acid345_1612.
* D-Tagatose 6-phosphate <=> D-Tagatose 1,6-bisphosphate. CTP + D-Tagatose 6-phosphate <=> CDP + D-Tagatose 1,6-bisphosphate (R03237, EC 2.7.1.11). Catalysed by 6-phosphofructokinase 1: Acid345_3032.
* D-Tagatose 6-phosphate <=> D-Tagatose 1,6-bisphosphate. UTP + D-Tagatose 6-phosphate <=> UDP + D-Tagatose 1,6-bisphosphate (R03238, EC 2.7.1.11). Catalysed by 6-phosphofructokinase 1: Acid345_3032.
* D-Tagatose 6-phosphate <=> D-Tagatose 1,6-bisphosphate. ITP + D-Tagatose 6-phosphate <=> IDP + D-Tagatose 1,6-bisphosphate (R03239, EC 2.7.1.11). Catalysed by 6-phosphofructokinase 1: Acid345_3032.
* Lactose => alpha-D-Glucose + D-Galactose. Lactose + H2O <=> alpha-D-Glucose + D-Galactose (R01678, EC 3.2.1.23). Catalysed by beta-galactosidase: Acid345_4484.
* alpha-D-Glucose <=> alpha-D-Glucose 6-phosphate. ATP + alpha-D-Glucose <=> ADP + alpha-D-Glucose 6-phosphate (R01786, EC 2.7.1.2). Catalysed by glucokinase: Acid345_0282, Acid345_2078, Acid345_0003, Acid345_0651, Acid345_3865.
* Galactan => D-Galactose. Galactan + H2O <=> D-Galactose + Galactan (R01105, EC 3.2.1.23). Catalysed by beta-galactosidase: Acid345_4484; beta-galactosidase: Acid345_0901.
* alpha-D-Galactosyl-(1->3)-1D-myo-inositol <=> D-Galactose + myo-Inositol. alpha-D-Galactosyl-(1->3)-1D-myo-inositol + H2O <=> myo-Inositol + D-Galactose (R01194, EC 3.2.1.22). Catalysed by alpha-galactosidase: Acid345_1677, Acid345_0944, Acid345_0664, Acid345_3249.
* Raffinose => Sucrose. Raffinose + H2O <=> D-Galactose + Sucrose (R01103, EC 3.2.1.22). Catalysed by alpha-galactosidase: Acid345_1677, Acid345_0944, Acid345_0664, Acid345_3249.
* Sucrose => D-Glucose + D-Fructose. Sucrose + H2O <=> D-Fructose + D-Glucose (R00801, EC 3.2.1.10, 3.2.1.20). Catalysed by oligo-1,6-glucosidase: Acid345_2519; alpha-glucosidase: Acid345_0650, Acid345_0921, Acid345_0356.
* Melibiose => D-Galactose + D-Glucose. Melibiose + H2O <=> D-Galactose + D-Glucose (R01101, EC 3.2.1.22). Catalysed by alpha-galactosidase: Acid345_1677, Acid345_0944, Acid345_0664, Acid345_3249.
* Stachyose => D-Galactose + Raffinose. Stachyose + H2O <=> Raffinose + D-Galactose (R03634, EC 3.2.1.22). Catalysed by alpha-galactosidase: Acid345_1677, Acid345_0944, Acid345_0664, Acid345_3249.
* D-Gal alpha 1->6D-Gal alpha 1->6D-Glucose => Melibiose + D-Galactose. D-Gal alpha 1->6D-Gal alpha 1->6D-Glucose + H2O <=> D-Galactose + Melibiose (R05549, EC 3.2.1.22). Catalysed by alpha-galactosidase: Acid345_1677, Acid345_0944, Acid345_0664, Acid345_3249.
* D-Glucose 1-phosphate <=> UDP-glucose. UTP + D-Glucose 1-phosphate <=> Diphosphate + UDP-glucose (R00289, EC 2.7.7.9). Catalysed by UTP--glucose-1-phosphate uridylyltransferase: Acid345_4550.
* 3-beta-D-Galactosyl-sn-glycerol <=> Glycerol + D-Galactose. 3-beta-D-Galactosyl-sn-glycerol + H2O <=> D-Galactose + Glycerol (R01104, EC 3.2.1.22). Catalysed by alpha-galactosidase: Acid345_1677, Acid345_0944, Acid345_0664, Acid345_3249.
* Epimelibiose <=> D-Mannose + D-Galactose. Epimelibiose + H2O <=> D-Mannose + D-Galactose (R01329, EC 3.2.1.22). Catalysed by alpha-galactosidase: Acid345_1677, Acid345_0944, Acid345_0664, Acid345_3249.
* Melibiitol <=> D-Sorbitol + D-Galactose. Melibiitol + H2O <=> D-Sorbitol + D-Galactose (R02926, EC 3.2.1.22). Catalysed by alpha-galactosidase: Acid345_1677, Acid345_0944, Acid345_0664, Acid345_3249.
* D-Galactosamine 6-phosphate => D-Tagatose 6-phosphate. D-Galactosamine 6-phosphate + H2O <=> D-Tagatose 6-phosphate + Ammonia (R08365, EC 3.5.99.-). Catalysed by D-galactosamine 6-phosphate deaminase/isomerase: Acid345_0665.

Compounds on the reference map, across all species
UDP-glucose; D-Glucose; UDP-alpha-D-galactose; D-Fructose 6-phosphate; Sucrose; D-Fructose; D-Glucose 1-phosphate; Glycerone phosphate; Glycerol; D-Glyceraldehyde 3-phosphate; D-Galactose; myo-Inositol; D-Mannose; Lactose; alpha-D-Glucose; alpha-D-Galactose 1-phosphate; Raffinose; D-Glyceraldehyde; alpha-D-Glucose 6-phosphate; D-Sorbitol; D-Tagatose; D-Galactonate; alpha-D-Galactose; D-Tagatose 6-phosphate; D-Galactose 6-phosphate; N-Acetyl-D-galactosamine; 2-Dehydro-3-deoxy-D-galactonate; alpha-D-Galactosyl-(1->3)-1D-myo-inositol; 2-Dehydro-3-deoxy-6-phospho-D-galactonate; Stachyose; Galactitol; D-Galactosamine; D-Galactono-1,5-lactone; D-Galactono-1,4-lactone; UDP-alpha-D-galactofuranose; D-Tagatose 1,6-bisphosphate; Lactose 6'-phosphate; Melibiitol; Epimelibiose; 3-beta-D-Galactosyl-sn-glycerol; Melibiose; D-Gal alpha 1->6D-Gal alpha 1->6D-Glucose; Galactan; Galactitol 1-phosphate; N-Acetyl-D-galactosamine 6-phosphate; D-Galactosamine 6-phosphate

Modules complete in this genome
* Galactose degradation, Leloir pathway, galactose => alpha-D-glucose-1P (M00632)
* UDP-Gal biosynthesis, Gal => UDP-Gal (M00554)

Related pathways
* Glycolysis / Gluconeogenesis; Pentose phosphate pathway; Pentose and glucuronate interconversions; Fructose and mannose metabolism; Amino sugar and nucleotide sugar metabolism
